Organism: Nesterenkonia alkaliphila. Proteins placed by automatic annotation (unreviewed entries).

Sub-pathway: L-cysteine from L-serine
Step 1 of 2: serine O-acetyltransferase (EC 2.3.1.30). Genes: cysE (GNZ21_14530, A0A7K1UNF7)
  L-serine + acetyl-CoA = O-acetyl-L-serine + CoA [RHEA:24560]
Step 2 of 2: cysteine synthase (EC 2.5.1.47); cystathionine beta-synthase (EC 4.2.1.22). Genes: GNZ21_13045 (A0A7K1ULG5)
  O-acetyl-L-serine + hydrogen sulfide = L-cysteine + acetate [RHEA:14829]
  L-homocysteine + L-serine = L,L-cystathionine + H2O [RHEA:10112]

Pathway: L-cysteine biosynthesis (amino-acid biosynthesis) in Nesterenkonia alkaliphila.
